Adenosylcobalamin biosynthesis in Methanococcus vannielii SB

Class: Cofactor biosynthesis. Proteins placed by automatic annotation (unreviewed entries).

Sub-pathway: cob(II)yrinate a,c-diamide from sirohydrochlorin (anaerobic route)
Step 1 of 10: sirohydrochlorin cobaltochelatase (EC 4.99.1.3); sirohydrochlorin nickelchelatase (EC 4.99.1.11). Genes: cbiX (Mevan_1169, A6URE5)
  Co-sirohydrochlorin + 2 H(+) = sirohydrochlorin + Co(2+) [RHEA:15893]
  Ni-sirohydrochlorin + 2 H(+) = sirohydrochlorin + Ni(2+) [RHEA:52796]

Sub-pathway: adenosylcobalamin from cob(II)yrinate a,c-diamide
Step 7 of 7: adenosylcobinamide-GDP ribazoletransferase (EC 2.7.8.26). Genes: cobS (Mevan_0251, A6UNT8)
  alpha-ribazole 5'-phosphate + adenosylcob(III)inamide-GDP = adenosylcob(III)alamin 5'-phosphate + GMP + H(+) [RHEA:23560]
  alpha-ribazole + adenosylcob(III)inamide-GDP = adenosylcob(III)alamin + GMP + H(+) [RHEA:16049]

Not placed at a step:
Other members. Genes: Mevan_0236 (A6UNS3), Mevan_0540 (A6UPM5), cbiM (Mevan_0790, A6UQC4), Mevan_0962 (A6UQU3), Mevan_1330 (A6URV5), Mevan_1341 (A6URW6), Mevan_1471 (A6US93)
